A KEGG organism pathway
Organism: Thalassolituus hydrocarboniclasticus (Prokaryotes > Bacteria > other Gammaproteobacteria > Thalassolituus)
Projected from a reference pathway through KEGG orthologs, so not all of it need apply to this organism.
Only part of this genome's gene assignments is listed here.

[Interactions and regulation (reference wiring, genes placed by orthology)]
Orthophosphate is linked to phoR (relation type not given).
phoR activates phoB by phosphorylation.
Magnesium cation is linked to HUF19_02105 [phoQ] (relation type not given).
Polymyxin B is linked to HUF19_02105 [phoQ] (relation type not given).
Nitrogen is linked to glnL (relation type not given).
glnL activates ntrC by phosphorylation.
ntrC induces expression of glnA.
The complex of HUF19_12735 [cheA] + HUF19_12725 [mcp] activates HUF19_12610 [cheB] by phosphorylation.
HUF19_12610 [cheB] inhibits HUF19_12725 [mcp] by demethylation.

[Genes]
HUF19_16530: nitrate reductase subunit alpha [K00370; EC 1.7.5.1, 1.7.99.-]
narH (HUF19_16525): nitrate reductase subunit beta [K00371; EC 1.7.5.1, 1.7.99.-]
narI (HUF19_16515): respiratory nitrate reductase subunit gamma [K00374; EC 1.7.5.1, 1.7.99.-]
ccoN (HUF19_09930): cytochrome c oxidase cbb3-type subunit I [K00404; EC 7.1.1.9]
ccoO (HUF19_09935): cytochrome c oxidase cbb3-type subunit II [K00405]
ccoP (HUF19_09945): cytochrome c oxidase cbb3-type subunit III [K00406]
petA (HUF19_02525): ubiquinol-cytochrome c reductase iron-sulfur subunit [K00411; EC 7.1.1.8]
cydX (HUF19_15855): cytochrome bd-I ubiquinol oxidase subunit X [K00424; EC 7.1.1.7]
cydB (HUF19_15860): cytochrome bd ubiquinol oxidase subunit II [K00426; EC 7.1.1.7]
HUF19_00970: acetyl-CoA C-acetyltransferase [K00626; EC 2.3.1.9]
HUF19_04340: acetyl-CoA C-acyltransferase [K00626; EC 2.3.1.9]
HUF19_06760: acetyl-CoA C-acetyltransferase [K00626; EC 2.3.1.9]
HUF19_13465: acetyl-CoA C-acetyltransferase [K00626; EC 2.3.1.9]
HUF19_14380: thiolase family protein [K00626; EC 2.3.1.9]
glnD (HUF19_12410): [protein-PII] uridylyltransferase [K00990; EC 2.7.7.59]
HUF19_13945: alkaline phosphatase D family protein [K01113; EC 3.1.3.1]
glnA (HUF19_00540): glutamate--ammonia ligase [K01915; EC 6.3.1.2]
HUF19_10025: substrate-binding domain-containing protein [K02040]
HUF19_17730: PstS family phosphate ABC transporter substrate-binding protein [K02040]
dnaA (HUF19_00010): chromosomal replication initiator protein [K02313]
flgM (HUF19_12970): negative regulator of flagellin synthesis FlgM [K02398]
pomA (HUF19_01865): flagellar motor protein PomA [K02556]
motA (HUF19_03110): flagellar motor stator protein MotA [K02556]
HUF19_12605: MotA/TolQ/ExbB proton channel family protein [K02556]
HUF19_14430: MotA/TolQ/ExbB proton channel family protein [K02556]
HUF19_04000: HAMP domain-containing histidine kinase [K02668; EC 2.7.13.3]
HUF19_12725: PAS domain-containing protein [K03406]
HUF19_12735: chemotaxis protein CheA [K03407; EC 2.7.13.3]
HUF19_12610: chemotaxis response regulator protein-glutamate methylesterase [K03412; EC 3.1.1.61, 3.5.1.44]
csrA (HUF19_14955): carbon storage regulator [K03563]
uraH (HUF19_15180): hydroxyisourate hydrolase [K07127; EC 3.5.2.17]
msrP (HUF19_02390): methionine sulfoxide reductase catalytic subunit [K07147; EC 1.8.-.-]
phoR (HUF19_17655): two-component system, OmpR family, phosphate regulon sensor histidine kinase PhoR [K07636; EC 2.7.13.3]
HUF19_02105: histidine kinase [K07637; EC 2.7.13.3]
phoB (HUF19_17650): two-component system, OmpR family, phosphate regulon response regulator PhoB [K07657]
phoB (HUF19_17695): two-component system, OmpR family, phosphate regulon response regulator PhoB [K07657]
HUF19_14715: response regulator [K07667]
uvrY (HUF19_08775): two-component system, NarL family, invasion response regulator UvrY [K07689]
glnL (HUF19_03515): two-component system, NtrC family, nitrogen regulation sensor histidine kinase GlnL [K07708; EC 2.7.13.3]
ntrC (HUF19_03510): two-component system, NtrC family, nitrogen regulation response regulator GlnG [K07712]
HUF19_03550: efflux RND transporter permease subunit [K07787]
HUF19_03540: TolC family protein [K07796]
HUF19_03545: efflux RND transporter periplasmic adaptor subunit [K07798]
HUF19_13655: TetR/AcrR family transcriptional regulator [K10913]
crp (HUF19_14270): cAMP-activated global transcriptional regulator CRP [K10914]
HUF19_12785: PAS domain-containing sensor histidine kinase [K10942; EC 2.7.13.3]
HUF19_00785: TRAP transporter substrate-binding protein [K11688]
HUF19_07495: TRAP transporter substrate-binding protein [K11688]
dctP (HUF19_15890): TRAP transporter substrate-binding protein DctP [K11688]
HUF19_16710: TRAP transporter substrate-binding protein [K11688]
HUF19_07490: TRAP transporter small permease subunit [K11689]
HUF19_15895: TRAP transporter small permease [K11689]
HUF19_16715: TRAP transporter small permease subunit [K11689]
HUF19_17735: TRAP transporter small permease subunit [K11689]
HUF19_07485: TRAP transporter large permease subunit [K11690]
HUF19_15900: TRAP transporter large permease subunit [K11690]
HUF19_16720: TRAP transporter large permease subunit [K11690]
HUF19_17740: TRAP transporter large permease subunit [K11690]
HUF19_17200: TolC family outer membrane protein [K12340]

The pathway described above: Two-component system - Thalassolituus hydrocarboniclasticus
KEGG pathway twan02020
Class: Environmental Information Processing > Signal transduction
